Heparan sulfate biosynthesis in Aramus guarauna

Class: Glycan metabolism. Proteins placed by automatic annotation (unreviewed entries).

Member: [heparan sulfate]-glucosamine N-sulfotransferase (EC 2.8.2.8). Genes: Ndst1 (ARAGUA_R01691, A0A7L1TEM5)
  alpha-D-glucosaminyl-[heparan sulfate](n) + 3'-phosphoadenylyl sulfate = N-sulfo-alpha-D-glucosaminyl-[heparan sulfate](n) + adenosine 3',5'-bisphosphate + 2 H(+) [RHEA:21980]
Member: protein xylosyltransferase (EC 2.4.2.26). Genes: Xylt1 (ARAGUA_R03619, A0A7L1SZS4), Xylt2 (ARAGUA_R10482, A0A7L1TDM6)
  L-seryl-[protein] + UDP-alpha-D-xylose = 3-O-(beta-D-xylosyl)-L-seryl-[protein] + UDP + H(+) [RHEA:50192]
Other members. Genes: Ndst2 (ARAGUA_R10512, A0A7L1SHQ5), Ndst4 (ARAGUA_R14019, A0A7L1SQR8)
